L-histidine biosynthesis in Nonomuraea solani

Class: Amino-acid biosynthesis. Proteins placed by automatic annotation (unreviewed entries).

Sub-pathway: L-histidine from 5-phospho-alpha-D-ribose 1-diphosphate
Step 1 of 9: ATP phosphoribosyltransferase (EC 2.4.2.17). Genes: hisG (SAMN05444920_11789, A0A1H6ES18)
  1-(5-phospho-beta-D-ribosyl)-ATP + diphosphate = 5-phospho-alpha-D-ribose 1-diphosphate + ATP [RHEA:18473]
Step 2 of 9: phosphoribosyl-ATP diphosphatase (EC 3.6.1.31). Genes: hisE (SAMN05444920_11788, A0A1H6ES10)
  1-(5-phospho-beta-D-ribosyl)-ATP + H2O = 1-(5-phospho-beta-D-ribosyl)-5'-AMP + diphosphate + H(+) [RHEA:22828]
Step 3 of 9: phosphoribosyl-AMP cyclohydrolase (EC 3.5.4.19); phosphoribosyl-ATP diphosphatase (EC 3.6.1.31). Genes: hisI (SAMN05444920_105207, A0A1H6DE06)
  1-(5-phospho-beta-D-ribosyl)-5'-AMP + H2O = 1-(5-phospho-beta-D-ribosyl)-5-[(5-phospho-beta-D-ribosylamino)methylideneamino]imidazole-4-carboxamide [RHEA:20049]
  1-(5-phospho-beta-D-ribosyl)-ATP + H2O = 1-(5-phospho-beta-D-ribosyl)-5'-AMP + diphosphate + H(+) [RHEA:22828]
Step 4 of 9: 1-(5-phosphoribosyl)-5-[(5-phosphoribosylamino)methylideneamino]imidazole-4-carboxamide isomerase (EC 5.3.1.16). Genes: hisA (SAMN05444920_105221, A0A1H6DFM9)
  1-(5-phospho-beta-D-ribosyl)-5-[(5-phospho-beta-D-ribosylamino)methylideneamino]imidazole-4-carboxamide = 5-[(5-phospho-1-deoxy-D-ribulos-1-ylimino)methylamino]-1-(5-phospho-beta-D-ribosyl)imidazole-4-carboxamide [RHEA:15469]
Step 5 of 9: imidazole glycerol-phosphate synthase (EC 4.3.2.10). Genes: hisF (SAMN05444920_105219, A0A1H6DE88)
  5-[(5-phospho-1-deoxy-D-ribulos-1-ylimino)methylamino]-1-(5-phospho-beta-D-ribosyl)imidazole-4-carboxamide + L-glutamine = D-erythro-1-(imidazol-4-yl)glycerol 3-phosphate + 5-amino-1-(5-phospho-beta-D-ribosyl)imidazole-4-carboxamide + L-glutamate + H(+) [RHEA:24793]
Step 5 of 9: imidazole glycerol-phosphate synthase (EC 4.3.2.10); glutaminase (EC 3.5.1.2). Genes: hisH (SAMN05444920_105223, A0A1H6DFN6)
  5-[(5-phospho-1-deoxy-D-ribulos-1-ylimino)methylamino]-1-(5-phospho-beta-D-ribosyl)imidazole-4-carboxamide + L-glutamine = D-erythro-1-(imidazol-4-yl)glycerol 3-phosphate + 5-amino-1-(5-phospho-beta-D-ribosyl)imidazole-4-carboxamide + L-glutamate + H(+) [RHEA:24793]
  L-glutamine + H2O = L-glutamate + NH4(+) [RHEA:15889]
Step 6 of 9: imidazoleglycerol-phosphate dehydratase (EC 4.2.1.19). Genes: hisB (SAMN05444920_105225, A0A1H6DEC6)
  D-erythro-1-(imidazol-4-yl)glycerol 3-phosphate = 3-(imidazol-4-yl)-2-oxopropyl phosphate + H2O [RHEA:11040]
Step 7 of 9: histidinol-phosphate transaminase (EC 2.6.1.9). Genes: hisC (SAMN05444920_105226, A0A1H6DEB9)
  L-histidinol phosphate + 2-oxoglutarate = 3-(imidazol-4-yl)-2-oxopropyl phosphate + L-glutamate [RHEA:23744]
Step 8 of 9: histidinol-phosphatase (EC 3.1.3.15). Genes: SAMN05444920_14340 (A0A1H6F313)
  L-histidinol phosphate + H2O = L-histidinol + phosphate [RHEA:14465]
Step 9 of 9: histidinol dehydrogenase (EC 1.1.1.23). Genes: hisD (SAMN05444920_105227, A0A1H6DDY0)
  L-histidinol + 2 NAD(+) + H2O = L-histidine + 2 NADH + 3 H(+) [RHEA:20641]
